Circadian entrainment - Myotis lucifugus (little brown bat)
KEGG pathway mlf04713
Organism: Myotis lucifugus (little brown bat) (Eukaryotes > Animals > Mammals > Chiroptera)
The steps and any description are KEGG's general ones. This genome's genes are matched to them by orthology.
Class: Organismal Systems > Environmental adaptation

Interactions and regulation (reference wiring, genes placed by orthology)
  ITPR3 is linked to NOS1 and CALML4 group (CALML4, CALM2, CALM1, 102417912 [CALM], 102419493 [CALM], 102419808 [CALM], 102440407 [CALM], 102443136 [CALM]) via Calcium cation.
  CALML4 group activates CAMK2G/CAMK2A/102428043 [CAMK2].
  CAMK2G/CAMK2A/102428043 [CAMK2] activates NOS1 by phosphorylation.
  CAMK2G/CAMK2A/102428043 [CAMK2] indirectly activates MAPK1/MAPK3.
  NOS1 is linked to MAPK1/MAPK3 and RASD1 via Nitric oxide.
  NOS1 binds NOS1AP.
  NOS1AP binds RASD1.
  RASD1 activates GNAI2 group (GNAI2, GNAI3, GNB1, GNB2, GNB3, GNB4, GNB5, GNG2, GNG5, GNG7, GNG12, GNG14, GNG13, GNGT2, 102429580 [GNAI], 102438598 [GNAO], 102422498 [GNG10], 106697041 [GNG10], 102432910 [GNG11], 102432692 [GNGT1]).
  GNAI2 group indirectly activates MAPK1/MAPK3.
  MAPK1/MAPK3 activates RPS6KA5 by phosphorylation.
  RPS6KA5 activates CREB1 by phosphorylation.
  CREB1 induces expression of PER1/PER2/PER3 and FOS.
  RYR1/RYR2/RYR3 is linked to NOS1 and CALML4 group via Calcium cation.
  L-Glutamate is linked to GRIA1 group (GRIA1, GRIA2, GRIA3, GRIA4) and GRIN2A/GRIN2B (relation type not given).
  GRIN2A/GRIN2B is linked to NOS1 and CALML4 group via Calcium cation.
  GRIN2A/GRIN2B indirectly activates CACNA1G/CACNA1H/CACNA1I.
  CACNA1G/CACNA1H/CACNA1I is linked to NOS1 and CALML4 group via Calcium cation.
  GRIA1 group indirectly activates GRIN2A/GRIN2B.
  GRIN2A/GRIN2B indirectly activates CACNA1C/CACNA1D.
  CACNA1C/CACNA1D is linked to CALML4 group and NOS1 via Calcium cation.
  NOS1 is linked to GUCY1A1 group (GUCY1A1, GUCY1A2, GUCY1B1, 102428541 [GUCY1B]) via Nitric oxide.
  GUCY1A1 group is linked to PRKG2 via 3',5'-Cyclic GMP.
  PRKG2 indirectly activates CREB1.
  ADCYAP1 activates ADCYAP1R1.
  ADCYAP1R1 activates GNAS group (GNAS, GNB1, GNB2, GNB3, GNB4, GNB5, GNG2, GNG5, GNG7, GNG12, GNG14, GNG13, GNGT2, 102433989 [GNAS], 102422498 [GNG10], 106697041 [GNG10], 102432910 [GNG11], 102432692 [GNGT1]).
  GNAS group activates ADCY2 group (ADCY2, ADCY3, ADCY4, ADCY5, ADCY6, ADCY8, ADCY9, ADCY10).
  ADCY2 group is linked to PRKACA/PRKACB via 3',5'-Cyclic AMP.
  PRKACA/PRKACB activates CREB1 by phosphorylation.
  PRKACA/PRKACB indirectly activates RPS6KA5.
  ADCYAP1R1 activates GNAS/102433989 [GNAS].
  GNAS/102433989 [GNAS] activates ADCY2 group.
  GNAS/102433989 [GNAS] dissociates from GNB1 group (GNB1, GNB2, GNB3, GNB4, GNB5, GNG2, GNG5, GNG7, GNG12, GNG14, GNG13, GNGT2, 102422498 [GNG10], 106697041 [GNG10], 102432910 [GNG11], 102432692 [GNGT1]).
  GNB1 group indirectly activates MAPK1/MAPK3.
  RASD1 indirectly inhibits GNB1 group and PRKACA/PRKACB.
  Melatonin is linked to MTNR1B and MTNR1A (relation type not given).
  MTNR1B activates GNAI3 group (GNAI2, GNAI3, GNB1, GNB2, GNB3, GNB4, GNB5, GNG2, GNG5, GNG7, GNG12, GNG14, GNG13, GNGT2, 102429580 [GNAI], 102422498 [GNG10], 106697041 [GNG10], 102432910 [GNG11], 102432692 [GNGT1]) and GNAQ group (GNAQ, GNB1, GNB2, GNB3, GNB4, GNB5, GNG2, GNG5, GNG7, GNG12, GNG14, GNG13, GNGT2, 102422498 [GNG10], 106697041 [GNG10], 102432910 [GNG11], 102432692 [GNGT1]).
  GNAI3 group inhibits ADCY2 group.
  GNAQ group activates PLCB1 group (PLCB1, PLCB2, PLCB3, PLCB4, 102432706 [PLCB]).
  PLCB1 group is linked to PRKCA/PRKCB/102419083 [PRKCG] via Diacylglycerol.
  MTNR1A activates GNAI3 group.
  GNAI3 group activates KCNJ3 group (KCNJ3, KCNJ6, KCNJ9, KCNJ5).

Genes
  102417912: calmodulin-A-like isoform X1 [K02183]
  102419493: calmodulin-like protein 3 [K02183]
  102419808: calmodulin-like protein 5 [K02183]
  CALML4 (102426645): LOW QUALITY PROTEIN: calmodulin-like protein 4 [K02183]
  CALM2 (102430787): calmodulin-2 isoform X1 [K02183]
  CALM1 (102434863): calmodulin-1 [K02183]
  102440407: calmodulin-like [K02183]
  102443136: calmodulin-like [K02183]
  PER2 (102433851): period circadian protein 2 [K02633]
  PRKCA (102438932): protein kinase C alpha type isoform X2 [K02677; EC 2.7.11.13]
  MTNR1A (102440823): melatonin receptor type 1A [K04285]
  MTNR1B (102438934): melatonin receptor type 1B [K04286]
  PRKACA (102417960): LOW QUALITY PROTEIN: cAMP-dependent protein kinase catalytic subunit alpha [K04345; EC 2.7.11.11]
  PRKACB (102437773): cAMP-dependent protein kinase catalytic subunit beta isoform X1 [K04345; EC 2.7.11.11]
  GNG12 (102428066): guanine nucleotide-binding protein G(I)/G(S)/G(O) subunit gamma-12 [K04347]
  GNG14 (102432599): putative guanine nucleotide-binding protein G(I)/G(S)/G(O) subunit gamma-14 [K04347]
  MAPK1 (102417755): mitogen-activated protein kinase 1 [K04371; EC 2.7.11.24]
  MAPK3 (102422236): mitogen-activated protein kinase 3 [K04371; EC 2.7.11.24]
  FOS (102417433): proto-oncogene c-Fos [K04379]
  RPS6KA5 (102431961): ribosomal protein S6 kinase alpha-5 isoform X1 [K04445; EC 2.7.11.1]
  CAMK2G (102427134): calcium/calmodulin-dependent protein kinase type II subunit gamma isoform X5 [K04515; EC 2.7.11.17]
  102428043: LOW QUALITY PROTEIN: calcium/calmodulin-dependent protein kinase type II subunit delta-like [K04515; EC 2.7.11.17]
  CAMK2A (102440347): calcium/calmodulin-dependent protein kinase type II subunit alpha isoform X1 [K04515; EC 2.7.11.17]
  102438598: guanine nucleotide-binding protein G(o) subunit alpha-like [K04534]
  GNB1 (102420431): guanine nucleotide-binding protein G(I)/G(S)/G(T) subunit beta-1 [K04536]
  GNB2 (102420482): guanine nucleotide-binding protein G(I)/G(S)/G(T) subunit beta-2 [K04537]
  GNB4 (102431535): guanine nucleotide-binding protein subunit beta-4 isoform X1 [K04538]
  GNB5 (102420203): guanine nucleotide-binding protein subunit beta-5 [K04539]
  GNG5 (102442437): guanine nucleotide-binding protein G(I)/G(S)/G(O) subunit gamma-5 [K04542]
  GNG7 (102428001): guanine nucleotide-binding protein G(I)/G(S)/G(O) subunit gamma-7 [K04543]
  102422498: guanine nucleotide-binding protein G(I)/G(S)/G(O) subunit gamma-10 [K04545]
  106697041: guanine nucleotide-binding protein G(I)/G(S)/G(O) subunit gamma-10 [K04545]
  102432910: guanine nucleotide-binding protein G(I)/G(S)/G(O) subunit gamma-11 [K04546]
  GNG13 (102431853): guanine nucleotide-binding protein G(I)/G(S)/G(O) subunit gamma-13 [K04547]
  102432692: guanine nucleotide-binding protein G(T) subunit gamma-T1 [K04548]
  GNGT2 (102420164): guanine nucleotide-binding protein G(I)/G(S)/G(O) subunit gamma-T2 [K04549]
  ADCYAP1R1 (102433145): pituitary adenylate cyclase-activating polypeptide type I receptor [K04587]
  GNAI2 (102427230): guanine nucleotide-binding protein G(i) subunit alpha-2 [K04630]
  102429580: guanine nucleotide-binding protein G(i) subunit alpha-1 [K04630]
  GNAI3 (102431273): guanine nucleotide-binding protein G(k) subunit alpha [K04630]
  GNAS (102428502): guanine nucleotide-binding protein G(s) subunit alpha isoforms short isoform X11 [K04632]
  102433989: neuroendocrine secretory protein 55-like [K04632]
  GNAQ (102424688): guanine nucleotide-binding protein G(q) subunit alpha [K04634]
  CACNA1C (102424719): voltage-dependent L-type calcium channel subunit alpha-1C isoform X1 [K04850]
  CACNA1D (102420982): LOW QUALITY PROTEIN: voltage-dependent L-type calcium channel subunit alpha-1D [K04851]
  CACNA1G (102425815): LOW QUALITY PROTEIN: voltage-dependent T-type calcium channel subunit alpha-1G [K04854]
  CACNA1H (102432804): voltage-dependent T-type calcium channel subunit alpha-1H [K04855]
  CACNA1I (102440836): LOW QUALITY PROTEIN: voltage-dependent T-type calcium channel subunit alpha-1I [K04856]
  ITPR3 (102442861): LOW QUALITY PROTEIN: inositol 1,4,5-trisphosphate receptor type 3 [K04960]
  RYR1 (102437305): LOW QUALITY PROTEIN: ryanodine receptor 1 [K04961]
  RYR2 (102433630): LOW QUALITY PROTEIN: ryanodine receptor 2 [K04962]
  RYR3 (102429678): LOW QUALITY PROTEIN: ryanodine receptor 3 [K04963]
  KCNJ3 (102440506): G protein-activated inward rectifier potassium channel 1 isoform X1 [K04997]
  KCNJ5 (102438655): G protein-activated inward rectifier potassium channel 4 [K04999]
  KCNJ6 (102416814): G protein-activated inward rectifier potassium channel 2 [K05000]
  KCNJ9 (102441029): G protein-activated inward rectifier potassium channel 3 [K05002]
  GRIA1 (102421761): glutamate receptor 1 isoform X1 [K05197]
  GRIA2 (102441353): glutamate receptor 2 isoform X3 [K05198]
  GRIA3 (102438664): glutamate receptor 3 isoform X1 [K05199]
  GRIA4 (102426637): glutamate receptor 4 isoform X1 [K05200]
  GRIN2A (102436175): glutamate receptor ionotropic, NMDA 2A isoform X1 [K05209]
  GRIN2B (102433108): glutamate receptor ionotropic, NMDA 2B [K05210]
  ADCYAP1 (102441988): pituitary adenylate cyclase-activating polypeptide [K05262]
  PLCB1 (102429686): 1-phosphatidylinositol 4,5-bisphosphate phosphodiesterase beta-1 [K05858; EC 3.1.4.11]
  PLCB2 (102432440): LOW QUALITY PROTEIN: 1-phosphatidylinositol 4,5-bisphosphate phosphodiesterase beta-2 [K05858; EC 3.1.4.11]
  102432706: 1-phosphatidylinositol 4,5-bisphosphate phosphodiesterase beta-1 [K05858; EC 3.1.4.11]
  PLCB3 (102438291): 1-phosphatidylinositol 4,5-bisphosphate phosphodiesterase beta-3 [K05858; EC 3.1.4.11]
  PLCB4 (102441813): 1-phosphatidylinositol 4,5-bisphosphate phosphodiesterase beta-4 isoform X2 [K05858; EC 3.1.4.11]
  CREB1 (102428529): cyclic AMP-responsive element-binding protein 1 isoform X1 [K05870]
  GNB3 (102428334): guanine nucleotide-binding protein G(I)/G(S)/G(T) subunit beta-3 [K07825]
  GNG2 (102441805): guanine nucleotide-binding protein G(I)/G(S)/G(O) subunit gamma-2 [K07826]
  RASD1 (102440253): RAS, dexamethasone-induced Ras-related protein 1 [K07843]
  ADCY2 (102430354): adenylate cyclase type 2 isoform X2 [K08042; EC 4.6.1.1]
  ADCY3 (102442682): adenylate cyclase type 3 [K08043; EC 4.6.1.1]
  ADCY4 (102417969): adenylate cyclase type 4 isoform X1 [K08044; EC 4.6.1.1]
  ADCY5 (102425254): LOW QUALITY PROTEIN: adenylate cyclase type 5 [K08045; EC 4.6.1.1]
  ADCY6 (102433159): LOW QUALITY PROTEIN: adenylate cyclase type 6 [K08046; EC 4.6.1.1]
  ADCY8 (102423495): adenylate cyclase type 8 isoform X1 [K08048; EC 4.6.1.1]
  ADCY9 (102422477): adenylate cyclase type 9 isoform X1 [K08049; EC 4.6.1.1]
  ADCY10 (102420579): adenylate cyclase type 10 [K11265; EC 4.6.1.1]
  GUCY1A1 (102417646): guanylate cyclase soluble subunit alpha-3 [K12318; EC 4.6.1.2]
  GUCY1A2 (102429123): guanylate cyclase soluble subunit alpha-2 [K12318; EC 4.6.1.2]
  102428541: guanylate cyclase soluble subunit beta-2-like [K12319; EC 4.6.1.2]
  GUCY1B1 (102442918): guanylate cyclase soluble subunit beta-1 [K12319; EC 4.6.1.2]
  NOS1 (102433074): nitric oxide synthase, brain [K13240; EC 1.14.13.39]
  NOS1AP (102430479): carboxyl-terminal PDZ ligand of neuronal nitric oxide synthase protein [K16513]
  PRKG2 (102423140): cGMP-dependent protein kinase 2 isoform X1 [K19477; EC 2.7.11.12]
  PRKCB (102428240): protein kinase C beta type [K19662; EC 2.7.11.13]
  102419083: protein kinase C gamma type-like [K19663; EC 2.7.11.13]
  PER1 (102436006): period circadian protein 1 [K21944]
  PER3 (102442927): period circadian protein 3 [K21945]
